Organism: Calamus simplicifolius
Source: MapMan bin assignment (PLAZA 5.0)

Genes assigned to this bin (2):
- CALSI_Maker00026394
- CALSI_Maker00016965

MapMan bin: Amino acid metabolism > degradation > gamma-aminobutyrate (GABA) > gamma-hydroxybutyrate formation > bifunctional gamma-hydroxybutyrate dehydrogenase and glyoxylate reductase
Identifier: 4.2.2.3.1
Parent bin: Amino acid metabolism > degradation > gamma-aminobutyrate (GABA) > gamma-hydroxybutyrate formation
